Solute transport > porins > outer membrane porin (OEP21)
Eragrostis curvula, MapMan bin assignment (PLAZA 5.0)

Identifier: 24.4.2
Parent bin: Solute transport > porins

Genes assigned to this bin (1):
- EJB05_19067
